Organism: Solanum tuberosum
Source: MapMan bin assignment (PLAZA 5.0)

Genes assigned to this bin (2):
- PGSC0003DMG400008351
- LOC102606169 (40S ribosomal protein S5-like)

MapMan bin: Protein biosynthesis > ribosome biogenesis > small ribosomal subunit (SSU) > SSU proteome > component RPS5
Identifier: 17.1.3.1.6
Parent bin: Protein biosynthesis > ribosome biogenesis > small ribosomal subunit (SSU) > SSU proteome
